Fatty acid biosynthesis in Desulfohalobium retbaense DSM 5692

Class: Lipid metabolism. Proteins placed by automatic annotation (unreviewed entries).

Member: enoyl-[acyl-carrier-protein] reductase (NADH) (EC 1.3.1.9). Genes: Dret_1971 (C8X4N2)
  a 2,3-saturated acyl-[ACP] + NAD(+) = a (2E)-enoyl-[ACP] + NADH + H(+) [RHEA:10240]
Member: beta-ketoacyl-[acyl-carrier-protein] synthase III (EC 2.3.1.180). Genes: fabH (Dret_1414, C8X2Q4)
  malonyl-[ACP] + acetyl-CoA + H(+) = 3-oxobutanoyl-[ACP] + CO2 + CoA [RHEA:12080]
Member: 3-oxoacyl-[acyl-carrier-protein] reductase (EC 1.1.1.100). Genes: Dret_1415 (C8X2Q5)
  a (3R)-hydroxyacyl-[ACP] + NADP(+) = a 3-oxoacyl-[ACP] + NADPH + H(+) [RHEA:17397]
Member: beta-ketoacyl-[acyl-carrier-protein] synthase I (EC 2.3.1.41); beta-ketoacyl-[acyl-carrier-protein] synthase II (EC 2.3.1.179). Genes: Dret_1417 (C8X2Q7)
  a fatty acyl-[ACP] + malonyl-[ACP] + H(+) = a 3-oxoacyl-[ACP] + holo-[ACP] + CO2 [RHEA:22836]
  (9Z)-hexadecenoyl-[ACP] + malonyl-[ACP] + H(+) = 3-oxo-(11Z)-octadecenoyl-[ACP] + holo-[ACP] + CO2 [RHEA:55040]
Other members. Genes: acpP (Dret_1416, C8X2Q6)
